Organism: Nocardioides thalensis. Proteins placed by automatic annotation (unreviewed entries).

Other members. Genes: HNR19_001131 (A0A853C252)

Pathway: methylamine degradation (one-carbon metabolism) in Nocardioides thalensis.
